MapMan bin: Protein modification > lipidation > glycophosphatidylinositol (GPI) anchor addition > GPI pre-assembly > mannosyltransferase-III (PIG-B)
Species: Vaccinium macrocarpon
Database: MapMan bin assignment (PLAZA 5.0)
Identifier: 18.3.4.1.5
Parent bin: Protein modification > lipidation > glycophosphatidylinositol (GPI) anchor addition > GPI pre-assembly

Genes assigned to this bin (1):
- vmacro13072
